RNA biosynthesis > RNA polymerase II-dependent transcription > transcription co-activation > MEDIATOR complex > tail module > component MED3/MED27
Ceratophyllum demersum, MapMan bin assignment (PLAZA 5.0)

Identifier: 15.3.4.4.3.2
Parent bin: RNA biosynthesis > RNA polymerase II-dependent transcription > transcription co-activation > MEDIATOR complex > tail module

Genes assigned to this bin (2):
- CDE02G2672
- CDE04G0639
